Pathway: Vancomycin resistance - Kribbella soli
KEGG pathway ksl01502
Organism: Kribbella soli (Prokaryotes > Bacteria > Actinomycetota > Kribbella)
Derived from the reference map by orthology, which does not show that the pathway is active here.
Class: Human Diseases > Drug resistance: antimicrobial

Vancomycin (VCM) is a glycopeptide antibiotic agent that inhibits the synthesis of peptidolgycan in the production of bacterial cell walls. It is active in most Gram-positive bacteria and acts by binding to the D-Ala-D-Ala C-terminus of pentapeptide, thus blocking the addition of subunits to the peptidoglycan backbone. The resistance to VCM was first described among enterococci in the late 1980s in Europe. Subsequently, vancomycin-resistant enteococci (VRE) have been observed in many countries. The genes encoding resistance are carried on plasmids that can tranfer themselves from cell to cell and on tranponsons that can jump from plamids to the chromosome. Up to now, at least six resistance operon types are characterized, namely VanA, VanB, VanC, VanD, VanE and VanG. The VanA and VanB operons are detected on plasmids or in the chromosome, whereas the rest are found in the chromosome. In addition, Streptomyces, which is non-pathogenic, non-glycopeptide-producing actinomycete, also shows high-level resistance to VCM. In Streptomyces, novel genes (vanK and vanJ) are characterized with no counterparts found in the resistance clusters of pathogenic bacteria. The expression of vancomycin resistance pathway is induced by the VanS-VanR two component system, and D-Ala-D-Lac or D-Ala-D-Ser dipsipeptides are formed in place of D-Ala-D-Ala dipeptide. Thus, VCM cannot bind to pentadepsipeptide[D-Lac] or pentadepsipeptide[D-Ser]. The D-Ala-D-Lac variation shows high levels of resistance to VCM, especially in VanA type, wheras the D-Ala-D-Ser variation shows low levels of resistance. The modified pepidoglycan can interact with cross-linking enzymes (PBPs), thus cell wall is successfully formed.

Genes:
mraY (OG809_27465): phospho-N-acetylmuramoyl-pentapeptide-transferase [K01000; EC 2.7.8.13]
alr (OG809_05775): alanine racemase [K01775; EC 5.1.1.1]
alr (OG809_15545): alanine racemase [K01775; EC 5.1.1.1]
murG (OG809_27480): UDP-N-acetylglucosamine--N-acetylmuramyl-(pentapeptide) pyrophosphoryl-undecaprenol N-acetylglucosamine transferase [K02563; EC 2.4.1.227]
OG809_16050: M15 family metallopeptidase [K07260; EC 3.4.17.14]
vanA (OG809_31005): D-alanine---(R)-lactate ligase [K15739; EC 6.1.2.1]
